Pathway: Quorum sensing - Limosilactobacillus allomucosae
KEGG pathway lalo02024
Organism: Limosilactobacillus allomucosae (Prokaryotes > Bacteria > Bacilli > Limosilactobacillus)
Genes are placed on KEGG's reference pathway by orthology. The organism may not use every step.
Only part of this genome's gene assignments is listed here.
Class: Cellular Processes > Cellular community - prokaryotes

[Genes]
  secA (ABC765_01625): preprotein translocase subunit SecA [K03070; EC 7.4.2.8]
  secA2 (ABC765_06460): preprotein translocase subunit SecA [K03070; EC 7.4.2.8]
  secA2 (ABC765_07070): preprotein translocase subunit SecA [K03070; EC 7.4.2.8]
  secE (ABC765_01305): preprotein translocase subunit SecE [K03073]
  secG (ABC765_01845): preprotein translocase subunit SecG [K03075]
  secY (ABC765_09530): preprotein translocase subunit SecY [K03076]
  ffh (ABC765_07470): signal recognition particle subunit SRP54 [K03106; EC 3.6.5.4]
  ftsY (ABC765_07480): fused signal recognition particle receptor [K03110]
  yajC (ABC765_02665): preprotein translocase subunit YajC [K03210]
